Phenylalanine, tyrosine and tryptophan biosynthesis - Leuresthes tenuis (California grunion)
KEGG pathway ltu00400
Organism: Leuresthes tenuis (California grunion) (Eukaryotes > Animals > Fishes > other Teleostei)
Projected from a reference pathway through KEGG orthologs, so not all of it need apply to this organism.
Only part of this genome's gene assignments is listed here.
Class: Metabolism > Amino acid metabolism

Reactions
* Phenylpyruvate <=> L-Phenylalanine. L-Phenylalanine + 2-Oxoglutarate <=> Phenylpyruvate + L-Glutamate (R00694, EC 2.6.1.1, 2.6.1.5). Catalysed by tyrosine aminotransferase: tat (140306774); aspartate aminotransferase, mitochondrial: got2b (140301847).
* 3-(4-Hydroxyphenyl)pyruvate <=> L-Tyrosine. L-Tyrosine + 2-Oxoglutarate <=> 3-(4-Hydroxyphenyl)pyruvate + L-Glutamate (R00734, EC 2.6.1.1, 2.6.1.5). Catalysed by tyrosine aminotransferase: tat; aspartate aminotransferase, mitochondrial: got2b.
